Organism: Aphanomyces euteiches. Proteins placed by automatic annotation (unreviewed entries).

Sub-pathway: (S)-dihydroorotate from bicarbonate
Step 2 of 3: aspartate carbamoyltransferase (EC 2.1.3.2). Genes: Ae201684_003800 (A0A6G0XKN4)
  carbamoyl phosphate + L-aspartate = N-carbamoyl-L-aspartate + phosphate + H(+) [RHEA:20013]
Step 3 of 3: dihydroorotase (EC 3.5.2.3). Genes: Ae201684_004941 (A0A6G0XGI3)
  (S)-dihydroorotate + H2O = N-carbamoyl-L-aspartate + H(+) [RHEA:24296]

Sub-pathway: orotate from (S)-dihydroorotate (quinone route)
Step 1 of 1: dihydroorotate dehydrogenase (quinone) (EC 1.3.5.2). Genes: Ae201684_012488 (A0A6G0WRH3)
  (S)-dihydroorotate + a quinone = orotate + a quinol [RHEA:30187]

Sub-pathway: UMP from orotate
Step 2 of 2: orotidine-5'-phosphate decarboxylase (EC 4.1.1.23). Genes: Ae201684_004260 (A0A6G0XJA1)
  orotidine 5'-phosphate + H(+) = UMP + CO2 [RHEA:11596]

Pathway: UMP biosynthesis via de novo pathway (pyrimidine metabolism) in Aphanomyces euteiches.
